Araha.5826s0007 targets
Arabidopsis halleri, PlantRegMap

Method: promoter scan with the factor's binding motif, no further support

Genes with the motif in their promoter (728):
Araha.0024s0010, Araha.0028s0010, Araha.0028s0013, Araha.0091s0004, Araha.0092s0001, Araha.0138s0021, Araha.0173s0004, Araha.0173s0012, Araha.0173s0017, Araha.0183s0003, Araha.0188s0001, Araha.0214s0001, Araha.0276s0003, Araha.0283s0002, Araha.0283s0004, Araha.0297s0011, Araha.0305s0004, Araha.0323s0005, Araha.0354s0003, Araha.0368s0006, Araha.0374s0005, Araha.0391s0010, Araha.0393s0002, Araha.0437s0010, Araha.0499s0001,
Araha.0525s0010, Araha.0550s0019, Araha.0550s0045, Araha.0620s0006, Araha.0625s0005, Araha.0626s0013, Araha.0650s0024, Araha.0656s0017, Araha.0661s0002, Araha.0661s0012, Araha.0665s0010, Araha.0765s0003, Araha.0765s0004, Araha.0769s0006, Araha.0783s0009, Araha.0802s0001, Araha.0802s0002, Araha.0881s0017, Araha.0971s0006, Araha.10007s0001, Araha.1006s0005, Araha.10079s0007, Araha.10186s0003, Araha.10230s0012, Araha.10341s0001,
Araha.10371s0010, Araha.10390s0003, Araha.10415s0002, Araha.10451s0001, Araha.10518s0009, Araha.10539s0003, Araha.1062s0002, Araha.10736s0011, Araha.10766s0010, Araha.10772s0002, Araha.10789s0003, Araha.10835s0003, Araha.1084s0011, Araha.10862s0002, Araha.1089s0008, Araha.10976s0002, Araha.11002s0001, Araha.11074s0003, Araha.11074s0004, Araha.11084s0002, Araha.11100s0001, Araha.11127s0004, Araha.11167s0001, Araha.11355s0002, Araha.1138s0026,
Araha.1141s0001, Araha.11496s0001, Araha.11513s0001, Araha.11516s0003, Araha.11630s0007, Araha.11658s0006, Araha.11663s0001, Araha.11754s0002, Araha.11756s0080, Araha.11756s0163, Araha.11782s0005, Araha.11828s0015, Araha.1197s0010, Araha.12033s0001, Araha.12072s0003, Araha.12076s0004, Araha.12108s0001, Araha.12125s0001, Araha.12168s0006, Araha.12224s0007, Araha.12255s0002, Araha.12291s0002, Araha.12291s0003, Araha.12291s0004, Araha.12348s0003,
Araha.12397s0021, Araha.12450s0007, Araha.12494s0005, Araha.12520s0008, Araha.1252s0012, Araha.12581s0006, Araha.1261s0003, Araha.12643s0002, Araha.1264s0005, Araha.12691s0004, Araha.1272s0002, Araha.12732s0002, Araha.12732s0028, Araha.12744s0001, Araha.12782s0001, Araha.12789s0001, Araha.12798s0019, Araha.12798s0020, Araha.12817s0007, Araha.12834s0003, Araha.12857s0005, Araha.12913s0004, Araha.12964s0004, Araha.1298s0013, Araha.1298s0014,
Araha.13010s0001, Araha.13178s0008, Araha.1325s0004, Araha.13481s0002, Araha.13488s0001, Araha.13516s0013, Araha.13525s0004, Araha.13659s0001, Araha.13660s0003, Araha.13660s0012, Araha.13672s0005, Araha.13672s0010, Araha.13692s0001, Araha.13692s0018, Araha.13735s0001, Araha.13825s0001, Araha.13863s0006, Araha.13924s0004, Araha.13949s0006, Araha.14007s0014, Araha.1403s0007, Araha.1403s0010, Araha.14073s0002, Araha.1407s0001, Araha.1407s0048,
Araha.14084s0002, Araha.14107s0002, Araha.14341s0001, Araha.14366s0004, Araha.14419s0001, Araha.14428s0001, Araha.14473s0004, Araha.14473s0006, Araha.1448s0014, Araha.14540s0008, Araha.14605s0001, Araha.14645s0001, Araha.1474s0009, Araha.14757s0006, Araha.14758s0012, Araha.14782s0003, Araha.14813s0009, Araha.14933s0006, Araha.14940s0001, Araha.14948s0001, Araha.14972s0003, Araha.1503s0004, Araha.1503s0014, Araha.15123s0001, Araha.15345s0005,
Araha.15426s0002, Araha.1542s0005, Araha.15529s0001, Araha.15535s0001, Araha.15560s0004, Araha.15626s0001, Araha.15627s0009, Araha.15627s0012, Araha.15719s0004, Araha.15719s0011, Araha.15909s0002, Araha.1610s0006, Araha.1610s0007, Araha.1610s0017, Araha.1610s0023, Araha.1612s0006, Araha.1612s0013, Araha.1612s0018, Araha.1612s0020, Araha.1612s0024, Araha.1614s0002, Araha.16153s0004, Araha.16250s0001, Araha.16377s0001, Araha.1643s0001,
Araha.16488s0007, Araha.16573s0002, Araha.1657s0001, Araha.16804s0009, Araha.1682s0009, Araha.16874s0003, Araha.16923s0002, Araha.17390s0004, Araha.17548s0004, Araha.17613s0001, Araha.17613s0008, Araha.17796s0001, Araha.17843s0002, Araha.1786s0011, Araha.18038s0001, Araha.1806s0003, Araha.18134s0001, Araha.1819s0001, Araha.18201s0002, Araha.18229s0006, Araha.18315s0001, Araha.18319s0002, Araha.1832s0001, Araha.1835s0013, Araha.18407s0001,
Araha.18444s0008, Araha.18448s0004, Araha.18456s0003, Araha.18459s0016, Araha.1852s0002, Araha.1852s0003, Araha.1854s0004, Araha.18658s0004, Araha.1871s0006, Araha.18825s0002, Araha.18909s0002, Araha.19087s0004, Araha.19287s0004, Araha.1932s0002, Araha.19350s0010, Araha.19415s0003, Araha.1946s0001, Araha.1947s0003, Araha.1949s0009, Araha.1975s0009, Araha.19779s0002, Araha.19790s0001, Araha.19868s0004, Araha.1988s0001, Araha.20369s0003,
Araha.20392s0005, Araha.20436s0006, Araha.2057s0001, Araha.20697s0002, Araha.20765s0005, Araha.20917s0002, Araha.20936s0002, Araha.21010s0004, Araha.21076s0001, Araha.21076s0006, Araha.2112s0001, Araha.21131s0001, Araha.2120s0004, Araha.2120s0005, Araha.2133s0002, Araha.21360s0004, Araha.2152s0036, Araha.21617s0006, Araha.21767s0001, Araha.21866s0003, Araha.21866s0004, Araha.21982s0001, Araha.22119s0003, Araha.2214s0001, Araha.2214s0021,
Araha.22227s0001, Araha.22287s0008, Araha.22310s0002, Araha.22349s0002, Araha.22349s0005, Araha.22368s0001, Araha.22411s0001, Araha.22556s0006, Araha.22577s0001, Araha.22636s0001, Araha.22650s0013, Araha.2286s0001, Araha.22931s0001, Araha.2301s0001, Araha.2321s0005, Araha.23423s0001, Araha.23508s0001, Araha.23511s0001, Araha.23617s0001, Araha.2361s0001, Araha.2368s0001, Araha.23752s0008, Araha.23762s0003, Araha.2389s0020, Araha.2389s0023,
Araha.24034s0001, Araha.24059s0001, Araha.24158s0008, Araha.2415s0005, Araha.24175s0001, Araha.24257s0005, Araha.24282s0001, Araha.24337s0008, Araha.24523s0001, Araha.24650s0003, Araha.2474s0008, Araha.24867s0003, Araha.2490s0010, Araha.2499s0007, Araha.2504s0001, Araha.2506s0009, Araha.2511s0002, Araha.25299s0017, Araha.25486s0002, Araha.25509s0001, Araha.25593s0003, Araha.25676s0010, Araha.2578s0004, Araha.2597s0024, Araha.26186s0001,
Araha.26186s0006, Araha.26329s0002, Araha.26377s0001, Araha.2637s0013, Araha.2687s0003, Araha.26987s0004, Araha.27014s0002, Araha.27014s0003, Araha.27130s0001, Araha.27173s0006, Araha.2719s0006, Araha.27335s0001, Araha.27339s0001, Araha.27367s0001, Araha.27544s0005, Araha.2773s0026, Araha.2773s0031, Araha.27797s0006, Araha.27810s0001, Araha.2788s0001, Araha.27996s0002, Araha.28070s0001, Araha.28137s0001, Araha.2816s0005, Araha.2821s0003,
Araha.28220s0001, Araha.28226s0001, Araha.2822s0003, Araha.28316s0002, Araha.28327s0001, Araha.28327s0003, Araha.28382s0002, Araha.2847s0002, Araha.28487s0002, Araha.28698s0002, Araha.2878s0024, Araha.2878s0027, Araha.28926s0002, Araha.28926s0003, Araha.29161s0005, Araha.29195s0001, Araha.2933s0007, Araha.29384s0003, Araha.30043s0006, Araha.30213s0001, Araha.30300s0003, Araha.3038s0001, Araha.30488s0002, Araha.3055s0004, Araha.3055s0005,
Araha.3055s0007, Araha.30686s0001, Araha.30886s0002, Araha.3090s0004, Araha.3091s0016, Araha.3093s0005, Araha.30944s0001, Araha.3105s0049, Araha.3112s0002, Araha.31151s0002, Araha.3124s0001, Araha.3144s0001, Araha.3182s0001, Araha.3182s0008, Araha.3199s0022, Araha.32030s0002, Araha.3205s0006, Araha.3205s0025, Araha.3205s0028, Araha.3206s0003, Araha.3223s0001, Araha.32635s0001, Araha.3273s0001, Araha.32804s0004, Araha.32821s0001,
Araha.32821s0002, Araha.3284s0010, Araha.3284s0017, Araha.33192s0001, Araha.33275s0001, Araha.33520s0003, Araha.33550s0003, Araha.3362s0039, Araha.3365s0017, Araha.3367s0001, Araha.3367s0002, Araha.3390s0006, Araha.33979s0001, Araha.3398s0003, Araha.3398s0004, Araha.34053s0001, Araha.34090s0001, Araha.3425s0002, Araha.3437s0002, Araha.34493s0002, Araha.34599s0002, Araha.34644s0001, Araha.3468s0005, Araha.34948s0001, Araha.35276s0007,
Araha.35435s0001, Araha.35534s0001, Araha.35580s0001, Araha.35580s0010, Araha.35673s0002, Araha.35673s0004, Araha.35673s0005, Araha.3578s0008, Araha.3595s0008, Araha.36143s0003, Araha.36252s0001, Araha.36378s0001, Araha.36547s0001, Araha.36677s0001, Araha.36709s0003, Araha.3696s0015, Araha.3696s0020, Araha.37462s0001, Araha.37574s0001, Araha.37601s0002, Araha.37601s0003, Araha.37671s0001, Araha.37748s0001, Araha.3783s0001, Araha.37876s0002,
Araha.37877s0001, Araha.37877s0002, Araha.3789s0002, Araha.38159s0002, Araha.38345s0001, Araha.3842s0004, Araha.3868s0019, Araha.39200s0002, Araha.3931s0005, Araha.3948s0010, Araha.39620s0008, Araha.39622s0001, Araha.3975s0004, Araha.40216s0002, Araha.4024s0004, Araha.4027s0014, Araha.40568s0002, Araha.4056s0023, Araha.4066s0005, Araha.4066s0006, Araha.4080s0003, Araha.4092s0005, Araha.4092s0014, Araha.4092s0021, Araha.41031s0004,
Araha.41179s0003, Araha.41373s0003, Araha.41447s0001, Araha.41631s0001, Araha.4168s0009, Araha.41861s0001, Araha.41952s0001, Araha.4229s0008, Araha.4229s0015, Araha.4235s0012, Araha.42469s0001, Araha.4249s0003, Araha.42538s0001, Araha.4280s0011, Araha.43003s0001, Araha.43003s0003, Araha.4309s0009, Araha.44080s0002, Araha.44131s0001, Araha.4425s0006, Araha.4425s0013, Araha.4425s0014, Araha.4429s0002, Araha.4429s0005, Araha.44556s0003,
Araha.44658s0001, Araha.44914s0003, Araha.4507s0002, Araha.4507s0003, Araha.45099s0001, Araha.4512s0002, Araha.4530s0002, Araha.4538s0006, Araha.4538s0030, Araha.4538s0032, Araha.4543s0004, Araha.45788s0001, Araha.45874s0001, Araha.45956s0001, Araha.45976s0002, Araha.4599s0001, Araha.4599s0002, Araha.46031s0001, Araha.4647s0002, Araha.46505s0001, Araha.46557s0001, Araha.4657s0005, Araha.4704s0002, Araha.4706s0035, Araha.4729s0001,
Araha.4744s0008, Araha.47465s0001, Araha.4751s0001, Araha.47651s0003, Araha.47708s0006, Araha.47829s0001, Araha.4820s0016, Araha.4820s0018, Araha.4820s0020, Araha.48445s0001, Araha.48576s0001, Araha.4860s0014, Araha.48664s0001, Araha.4882s0001, Araha.49103s0001, Araha.4917s0001, Araha.49879s0018, Araha.49920s0001, Araha.50307s0002, Araha.5052s0009, Araha.5054s0002, Araha.50581s0001, Araha.50900s0001, Araha.51008s0001, Araha.5273s0001,
Araha.52896s0001, Araha.52913s0001, Araha.53162s0001, Araha.5366s0014, Araha.5376s0001, Araha.54950s0002, Araha.54975s0001, Araha.5499s0001, Araha.55270s0002, Araha.5551s0001, Araha.55561s0001, Araha.5597s0005, Araha.5607s0001, Araha.5618s0005, Araha.5636s0006, Araha.56490s0001, Araha.56555s0001, Araha.5680s0001, Araha.56816s0002, Araha.5686s0003, Araha.56885s0001, Araha.56939s0001, Araha.57288s0004, Araha.5749s0004, Araha.57849s0001,
Araha.5796s0002, Araha.5821s0004, Araha.5843s0005, Araha.5856s0011, Araha.58605s0001, Araha.5904s0009, Araha.5913s0003, Araha.5953s0004, Araha.59708s0001, Araha.5970s0006, Araha.6007s0002, Araha.6032s0005, Araha.6040s0004, Araha.6040s0005, Araha.60507s0004, Araha.60507s0005, Araha.6052s0005, Araha.6057s0001, Araha.61158s0002, Araha.61402s0001, Araha.6161s0003, Araha.6161s0004, Araha.6161s0009, Araha.6174s0008, Araha.6174s0031,
Araha.61967s0001, Araha.6213s0007, Araha.6236s0014, Araha.6249s0003, Araha.63114s0001, Araha.63148s0001, Araha.63261s0001, Araha.6334s0005, Araha.63487s0002, Araha.63600s0001, Araha.6366s0001, Araha.6424s0005, Araha.64645s0001, Araha.6467s0017, Araha.6538s0007, Araha.65472s0002, Araha.6604s0011, Araha.6616s0003, Araha.66571s0001, Araha.6678s0010, Araha.6699s0007, Araha.6699s0009, Araha.6729s0008, Araha.67621s0002, Araha.6780s0003,
Araha.6793s0004, Araha.6824s0011, Araha.6834s0001, Araha.6837s0003, Araha.6837s0005, Araha.6841s0005, Araha.68467s0003, Araha.6872s0009, Araha.68809s0001, Araha.6900s0002, Araha.6900s0003, Araha.6900s0016, Araha.69271s0001, Araha.6928s0003, Araha.6970s0015, Araha.6970s0018, Araha.70558s0001, Araha.7166s0003, Araha.7177s0001, Araha.7188s0009, Araha.7189s0006, Araha.72187s0001, Araha.72421s0001, Araha.7305s0003, Araha.7329s0003,
Araha.7337s0001, Araha.7365s0001, Araha.7381s0007, Araha.7381s0008, Araha.7389s0007, Araha.7399s0004, Araha.7406s0026, Araha.7451s0002, Araha.7538s0008, Araha.7551s0005, Araha.7551s0008, Araha.7612s0019, Araha.7647s0006, Araha.7683s0007, Araha.7720s0002, Araha.7743s0008, Araha.7759s0003, Araha.7761s0002, Araha.7767s0006, Araha.7809s0004, Araha.7809s0005, Araha.7837s0017, Araha.7899s0001, Araha.7900s0005, Araha.7902s0004,
Araha.7904s0006, Araha.7904s0017, Araha.7904s0018, Araha.7955s0004, Araha.7955s0008, Araha.7955s0013, Araha.7988s0004, Araha.8008s0004, Araha.8008s0006, Araha.8056s0002, Araha.8056s0003, Araha.8106s0003, Araha.8148s0008, Araha.8175s0008, Araha.8175s0013, Araha.8306s0012, Araha.8331s0001, Araha.8439s0003, Araha.8450s0001, Araha.8590s0001, Araha.8614s0010, Araha.8625s0013, Araha.8674s0004, Araha.8678s0005, Araha.8678s0006,
Araha.8689s0010, Araha.8902s0003, Araha.8967s0006, Araha.8974s0009, Araha.9087s0012, Araha.9110s0002, Araha.9110s0003, Araha.9157s0003, Araha.9182s0004, Araha.9182s0008, Araha.9197s0002, Araha.9315s0003, Araha.9361s0003, Araha.9424s0005, Araha.9424s0006, Araha.9544s0002, Araha.9589s0002, Araha.9617s0010, Araha.9642s0002, Araha.9672s0004, Araha.9698s0002, Araha.9743s0007, Araha.9818s0003, Araha.9836s0001, Araha.9836s0002,
Araha.9925s0004, Araha.9974s0003, Araha.9992s0002
